EMBL GEMs Fervidicola ferrireducens Y170: Membrane Lipid Metabolism
Organism: Fervidicola ferrireducens Y170
26 reactions and 7 genes.
The model file names no subsystems; reactions are grouped by the subsystem or pathway that their identifiers have in BiGG, VMH, KEGG or MetaCyc, so a group may be only a fragment of its pathway.

- Tetradecenoyl-CoA (n-C14:1CoA) <-> Trans-Tetradec-2-enoyl-CoA in the cytosol. 3-cis-2-trans-enoyl-CoA isomerase (EC 5.3.3.8), encoded by WP_066350646.1.
- Hexadecenoyl-CoA (n-C16:1CoA) <-> Trans-Hexadec-2-enoyl-CoA in the cytosol. 3-cis-2-trans-enoyl-CoA isomerase (EC 5.3.3.8), encoded by WP_066350646.1.
- Octadecenoyl-CoA (n-C18:1CoA) <-> Trans-Octadec-2-enoyl-CoA in the cytosol. 3-cis-2-trans-enoyl-CoA isomerase (EC 5.3.3.8), encoded by WP_066350646.1.
- (S)-3-Hydroxyoctadecanoyl-CoA <-> H2O + Trans-Octadec-2-enoyl-CoA in the cytosol. 3-hydroxyacyl-CoA dehydratase (3-hydroxyoctadecanoyl-CoA) (EC 4.2.1.134), no gene assigned.
- (S)-3-Hydroxyoctadecanoyl-CoA + NAD+ -> 3-Oxooctadecanoyl-CoA + H+ + NADH in the cytosol. 3-hydroxyacyl-CoA dehydrogenase (3-oxooctadecanoyl-CoA) (EC 1.1.1.35), encoded by WP_066350646.1.
- 3-Oxooctadecanoyl-CoA + CoA <-> Acetyl-CoA + Palmitoyl-CoA (n-C16:0CoA) in the cytosol. Acetyl-CoA acyltransferase (hexadecanoyl-CoA), (r), no gene assigned.
- Acetyl-CoA + ATP + Bicarbonate -> ADP + H+ + Malonyl-CoA + Phosphate in the cytosol. Acetyl-CoA carboxylase (EC 6.4.1.2), encoded by WP_066353670.1 and WP_066353672.1.
- Acyl carrier protein + Malonyl-CoA <-> CoA + Malonyl-[acyl-carrier protein] in the cytosol. Malonyl-CoA-ACP transacylase (EC 2.3.1.86), encoded by WP_066353232.1 or (WP_066353232.1 and WP_066353236.1).
- Acetyl-ACP + H+ + Malonyl-[acyl-carrier protein] -> Acyl carrier protein + Acetoacetyl-ACP + CO2 in the cytosol. Beta-ketoacyl-ACP synthase (EC 2.3.1.86), encoded by WP_066353237.1 or WP_066353304.1.
- Acyl carrier protein + Acetyl-CoA <-> Acetyl-ACP + CoA in the cytosol. Acetyl-CoA ACP transacylase (EC 2.3.1.86), encoded by WP_066353237.1 or WP_066353304.1 or (WP_066353236.1 and WP_066353304.1).
- Acetyl-CoA + H+ + Malonyl-[acyl-carrier protein] -> Acetoacetyl-ACP + CO2 + CoA in the cytosol. Beta-ketoacyl-ACP synthase (2) (EC 2.3.1.180), encoded by WP_066353237.1 or WP_066353304.1.
- H+ + Malonyl-[acyl-carrier protein] -> Acetyl-ACP + CO2 in the cytosol. Malonyl-ACP decarboxylase (EC 4.1.1.87), encoded by WP_066353237.1 or WP_066353304.1.
- Acetoacetyl-CoA + H+ + NADH <-> (S)-3-Hydroxybutanoyl-CoA + NAD+ in the cytosol. 3-hydroxyacyl-CoA dehydrogenase (acetoacetyl-CoA) (EC 1.1.1.35), no gene assigned.
- (S)-3-Hydroxybutanoyl-CoA + NAD+ -> Acetoacetyl-CoA + H+ + NADH in the cytosol. 3-hydroxyacyl-CoA dehydrogenase (acetoacetyl-CoA) (EC 1.1.1.35), encoded by WP_066350646.1.
- 3-Oxohexanoyl-CoA + H+ + NADH <-> (S)-3-Hydroxyhexanoyl-CoA + NAD+ in the cytosol. 3-hydroxyacyl-CoA dehydrogenase (3-oxohexanoyl-CoA) (EC 1.1.1.35), no gene assigned.
- (S)-3-Hydroxyhexanoyl-CoA + NAD+ -> 3-Oxohexanoyl-CoA + H+ + NADH in the cytosol. 3-hydroxyacyl-CoA dehydrogenase (3-oxohexanoyl-CoA) (EC 1.1.1.35), encoded by WP_066350646.1.
- 3-Oxooctanoyl-CoA + H+ + NADH <-> (S)-3-Hydroxyoctanoyl-CoA + NAD+ in the cytosol. 3-hydroxyacyl-CoA dehydrogenase (3-oxooctanoyl-CoA) (EC 1.1.1.35), no gene assigned.
- (S)-3-Hydroxyoctanoyl-CoA + NAD+ -> 3-Oxooctanoyl-CoA + H+ + NADH in the cytosol. 3-hydroxyacyl-CoA dehydrogenase (3-oxooctanoyl-CoA) (EC 1.1.1.35), encoded by WP_066350646.1.
- 3-Oxodecanoyl-CoA + H+ + NADH <-> (S)-3-Hydroxydecanoyl-CoA + NAD+ in the cytosol. 3-hydroxyacyl-CoA dehydrogenase (3-oxodecanoyl-CoA) (EC 1.1.1.35), no gene assigned.
- (S)-3-Hydroxydecanoyl-CoA + NAD+ -> 3-Oxodecanoyl-CoA + H+ + NADH in the cytosol. 3-hydroxyacyl-CoA dehydrogenase (3-oxodecanoyl-CoA) (EC 1.1.1.35), encoded by WP_066350646.1.
- 3-Oxododecanoyl-CoA + H+ + NADH <-> (S)-3-Hydroxydodecanoyl-CoA + NAD+ in the cytosol. 3-hydroxyacyl-CoA dehydrogenase (3-oxododecanoyl-CoA) (EC 1.1.1.35), no gene assigned.
- (S)-3-Hydroxydodecanoyl-CoA + NAD+ -> 3-Oxododecanoyl-CoA + H+ + NADH in the cytosol. 3-hydroxyacyl-CoA dehydrogenase (3-oxododecanoyl-CoA) (EC 1.1.1.35), encoded by WP_066350646.1.
- 3-Oxotetradecanoyl-CoA + H+ + NADH <-> (S)-3-Hydroxytetradecanoyl-CoA + NAD+ in the cytosol. 3-hydroxyacyl-CoA dehydrogenase (3-oxotetradecanoyl-CoA) (EC 1.1.1.35), no gene assigned.
- (S)-3-Hydroxytetradecanoyl-CoA + NAD+ -> 3-Oxotetradecanoyl-CoA + H+ + NADH in the cytosol. 3-hydroxyacyl-CoA dehydrogenase (3-oxotetradecanoyl-CoA) (EC 1.1.1.35), encoded by WP_066350646.1.
- 3-Oxohexadecanoyl-CoA + H+ + NADH <-> (S)-3-Hydroxyhexadecanoyl-CoA + NAD+ in the cytosol. 3-hydroxyacyl-CoA dehydrogenase (3-oxohexadecanoyl-CoA) (EC 1.1.1.35), no gene assigned.
- (S)-3-Hydroxyhexadecanoyl-CoA + NAD+ -> 3-Oxohexadecanoyl-CoA + H+ + NADH in the cytosol. 3-hydroxyacyl-CoA dehydrogenase (3-oxohexadecanoyl-CoA) (EC 1.1.1.35), encoded by WP_066350646.1.

Genes: WP_066353670.1, WP_066353672.1, WP_066353237.1, WP_066353304.1, WP_066353236.1, WP_066350646.1, WP_066353232.1